Fatty acids biosynthesis in Thermomonospora curvata DSM 43183

Genome GCF_000024385.1 (Actinomycetota); 15 of 15 orthologous groups present.

- AccA, Acetyl-CoA carboxylase alpha subunit (COG0825; EC 6.4.1.2): TCUR_RS05980 (WP_012851580.1, 500 aa)
  hydrogencarbonate + acetyl-CoA + ATP = malonyl-CoA + ADP + phosphate + H(+)
- AccB, Biotin carboxyl carrier protein (COG0511): TCUR_RS09200 (WP_012852219.1, 602 aa), TCUR_RS18225 (WP_012854019.1, 70 aa)
- AccC, Biotin carboxylase (COG0439; EC 6.3.4.14): TCUR_RS18470 (WP_012854065.1, 388 aa)
  N(6)-biotinyl-L-lysyl-[protein] + hydrogencarbonate + ATP = N(6)-carboxybiotinyl-L-lysyl-[protein] + ADP + phosphate + H(+)
- AccD, Acetyl-CoA carboxylase beta subunit (COG0777; EC 6.4.1.2): TCUR_RS05980 (WP_012851580.1, 500 aa)
  hydrogencarbonate + acetyl-CoA + ATP = malonyl-CoA + ADP + phosphate + H(+)
- FabD, Malonyl CoA-acyl carrier protein transacylase (COG0331; EC 2.3.1.39): TCUR_RS01100 (WP_012850610.1, 343 aa), TCUR_RS08090 (WP_012852001.1, 302 aa), TCUR_RS24820 (WP_169313008.1, 1175 aa)
  holo-[ACP] + malonyl-CoA = malonyl-[ACP] + CoA
- FabH, 3-oxoacyl-[acyl-carrier-protein] synthase III (COG0332; EC 2.3.1.41;EC 2.3.1.180): TCUR_RS08085 (WP_012852000.1, 329 aa), TCUR_RS10320 (WP_012852437.1, 340 aa), TCUR_RS13720 (WP_012853113.1, 342 aa)
  a fatty acyl-[ACP] + malonyl-[ACP] + H(+) = a 3-oxoacyl-[ACP] + holo-[ACP] + CO2; malonyl-[ACP] + acetyl-CoA + H(+) = 3-oxobutanoyl-[ACP] + CO2 + CoA
- FabG, 3-oxoacyl-[acyl-carrier-protein] reductase (COG1028; EC 1.1.1.100): TCUR_RS00490 (WP_012850490.1, 300 aa), TCUR_RS01065 (WP_012850603.1, 252 aa), TCUR_RS01095 (WP_012850609.1, 247 aa), TCUR_RS02220 (WP_012850837.1, 269 aa), TCUR_RS02830 (WP_012850954.1, 282 aa), TCUR_RS02835 (WP_012850955.1, 257 aa), TCUR_RS03795 (WP_012851152.1, 256 aa), TCUR_RS06025 (WP_041439346.1, 251 aa), TCUR_RS07240 (WP_012851836.1, 253 aa), TCUR_RS09915 (WP_012852362.1, 255 aa), TCUR_RS10155 (WP_012852403.1, 268 aa), TCUR_RS11275 (WP_012852627.1, 234 aa), TCUR_RS11730 (WP_012852720.1, 256 aa), TCUR_RS12730 (WP_012852921.1, 249 aa), TCUR_RS13390 (WP_012853047.1, 300 aa), TCUR_RS13600 (WP_012853087.1, 258 aa), TCUR_RS13765 (WP_012853122.1, 259 aa), TCUR_RS16530 (WP_012853679.1, 253 aa), TCUR_RS16670 (WP_012853707.1, 248 aa), TCUR_RS17115 (WP_012853795.1, 301 aa), TCUR_RS17130 (WP_012853798.1, 257 aa), TCUR_RS17200 (WP_012853813.1, 253 aa), TCUR_RS17230 (WP_012853819.1, 309 aa), TCUR_RS17235 (WP_012853820.1, 258 aa), TCUR_RS17240 (WP_012853821.1, 249 aa), TCUR_RS17960 (WP_012853964.1, 308 aa), TCUR_RS18080 (WP_012853989.1, 299 aa), TCUR_RS19560 (WP_012854291.1, 255 aa), TCUR_RS20595 (WP_012854505.1, 254 aa), TCUR_RS22670 (WP_012854918.1, 250 aa), TCUR_RS25010 (WP_083789858.1, 2037 aa)
  a (3R)-hydroxyacyl-[ACP] + NADP(+) = a 3-oxoacyl-[ACP] + NADPH + H(+)
- FabA, 3-hydroxymyristoyl/3-hydroxydecanoyl-[acyl carrier protein] dehydratase (COG0764; EC 4.2.1.59): TCUR_RS01085 (WP_012850607.1, 161 aa)
  a (3R)-hydroxyacyl-[ACP] = a (2E)-enoyl-[ACP] + H2O
- FabI, Enoyl-[acyl-carrier-protein] reductase (COG0623; EC 1.3.1.9): TCUR_RS11280 (WP_012852628.1, 259 aa)
  a 2,3-saturated acyl-[ACP] + NAD(+) = a (2E)-enoyl-[ACP] + NADH + H(+)
- FabB, 3-oxoacyl-[acyl-carrier-protein] synthase (COG0304; EC 2.3.1.41): TCUR_RS01075 (WP_012850605.1, 812 aa), TCUR_RS08075 (WP_012851998.1, 422 aa), TCUR_RS13670 (WP_012853102.1, 405 aa), TCUR_RS13675 (WP_012853103.1, 422 aa)
  a fatty acyl-[ACP] + malonyl-[ACP] + H(+) = a 3-oxoacyl-[ACP] + holo-[ACP] + CO2
- PaaJ, Acetyl-CoA acetyltransferase (COG0183; EC 2.3.1.9): TCUR_RS04140 (WP_012851216.1, 382 aa), TCUR_RS05155 (WP_012851415.1, 406 aa), TCUR_RS07235 (WP_012851835.1, 406 aa), TCUR_RS08700 (WP_012852118.1, 398 aa), TCUR_RS09190 (WP_012852217.1, 402 aa), TCUR_RS13395 (WP_012853048.1, 394 aa), TCUR_RS14000 (WP_012853168.1, 388 aa), TCUR_RS17120 (WP_012853796.1, 384 aa), TCUR_RS17140 (WP_012853801.1, 391 aa), TCUR_RS17220 (WP_012853817.1, 386 aa), TCUR_RS18000 (WP_012853972.1, 387 aa), TCUR_RS19140 (WP_012854203.1, 396 aa), TCUR_RS19575 (WP_012854294.1, 385 aa), TCUR_RS19580 (WP_012854295.1, 347 aa), TCUR_RS22675 (WP_012854919.1, 412 aa)
  2 acetyl-CoA = acetoacetyl-CoA + CoA
- FadB, 3-hydroxyacyl-CoA dehydrogenase (COG1250; EC 1.1.1.35): TCUR_RS08695 (WP_012852117.1, 692 aa), TCUR_RS19185 (WP_012854213.1, 553 aa)
  a (3S)-3-hydroxyacyl-CoA + NAD(+) = a 3-oxoacyl-CoA + NADH + H(+)
- CaiD, Enoyl-CoA hydratase/carnithine racemase (COG1024; EC 4.2.1.17;EC 4.2.1.149): TCUR_RS01630 (WP_012850718.1, 278 aa), TCUR_RS02840 (WP_012850956.1, 254 aa), TCUR_RS03780 (WP_281055199.1, 234 aa), TCUR_RS05655 (WP_041440980.1, 289 aa), TCUR_RS06050 (WP_012851595.1, 255 aa), TCUR_RS08695 (WP_012852117.1, 692 aa), TCUR_RS11100 (WP_012852590.1, 261 aa), TCUR_RS11735 (WP_012852721.1, 290 aa), TCUR_RS12350 (WP_012852842.1, 255 aa), TCUR_RS12770 (WP_012852928.1, 255 aa), TCUR_RS13315 (WP_012853032.1, 261 aa), TCUR_RS13330 (WP_012853035.1, 322 aa), TCUR_RS13430 (WP_041439706.1, 245 aa), TCUR_RS13840 (WP_012853137.1, 262 aa), TCUR_RS14525 (WP_012853272.1, 220 aa), TCUR_RS17020 (WP_012853775.1, 234 aa), TCUR_RS18075 (WP_012853988.1, 270 aa), TCUR_RS19595 (WP_012854298.1, 269 aa), TCUR_RS22665 (WP_012854917.1, 283 aa), TCUR_RS22685 (WP_012854921.1, 263 aa), TCUR_RS23235 (WP_012855036.1, 259 aa)
  (1) a 4-saturated-(3S)-3-hydroxyacyl-CoA = a (3E)-enoyl-CoA + H2O. (2) a (3S)-3-hydroxyacyl-CoA = a (2E)-enoyl-CoA + H2O; (R)-carnitinyl-CoA = crotonobetainyl-CoA + H2O
- CaiA, Acyl-CoA dehydrogenase (COG1960; EC 1.3.99.-): TCUR_RS01340 (WP_012850659.1, 610 aa), TCUR_RS02210 (WP_012850835.1, 387 aa), TCUR_RS02660 (WP_012850922.1, 384 aa), TCUR_RS03785 (WP_012851150.1, 419 aa), TCUR_RS04155 (WP_012851219.1, 650 aa), TCUR_RS04700 (WP_012851326.1, 408 aa), TCUR_RS05715 (WP_012851527.1, 380 aa), TCUR_RS06045 (WP_012851594.1, 599 aa), TCUR_RS06740 (WP_012851736.1, 413 aa), TCUR_RS06775 (WP_012851743.1, 409 aa), TCUR_RS06840 (WP_012851756.1, 384 aa), TCUR_RS07130 (WP_012851815.1, 350 aa), TCUR_RS07250 (WP_012851838.1, 397 aa), TCUR_RS07255 (WP_012851839.1, 367 aa), TCUR_RS08810 (WP_012852140.1, 543 aa), TCUR_RS09280 (WP_012852235.1, 369 aa), TCUR_RS09745 (WP_012852325.1, 382 aa), TCUR_RS10340 (WP_012852440.1, 407 aa), TCUR_RS10785 (WP_012852527.1, 732 aa), TCUR_RS11570 (WP_012852687.1, 397 aa), TCUR_RS12185 (WP_012852808.1, 393 aa), TCUR_RS12265 (WP_012852825.1, 397 aa), TCUR_RS12300 (WP_012852832.1, 409 aa), TCUR_RS12355 (WP_012852843.1, 314 aa), TCUR_RS12360 (WP_012852844.1, 371 aa), TCUR_RS12415 (WP_012852855.1, 397 aa), TCUR_RS12780 (WP_012852930.1, 390 aa), TCUR_RS12845 (WP_012852942.1, 719 aa), TCUR_RS13360 (WP_012853041.1, 383 aa), TCUR_RS13700 (WP_052305510.1, 385 aa), TCUR_RS14240 (WP_041439762.1, 380 aa), TCUR_RS16455 (WP_012853664.1, 393 aa), TCUR_RS17150 (WP_012853803.1, 364 aa), TCUR_RS17160 (WP_012853805.1, 387 aa), TCUR_RS17215 (WP_012853816.1, 739 aa), TCUR_RS17280 (WP_012853828.1, 388 aa), TCUR_RS17330 (WP_012853839.1, 394 aa), TCUR_RS17945 (WP_012853961.1, 390 aa), TCUR_RS17950 (WP_012853962.1, 368 aa), TCUR_RS19655 (WP_012854311.1, 734 aa), TCUR_RS19760 (WP_012854333.1, 402 aa), TCUR_RS21470 (WP_041440212.1, 377 aa), TCUR_RS22655 (WP_012854915.1, 319 aa), TCUR_RS22660 (WP_012854916.1, 394 aa), TCUR_RS22770 (WP_012854938.1, 386 aa), TCUR_RS24660 (WP_012851330.1, 377 aa), TCUR_RS25000 (WP_012853040.1, 342 aa)
- AcpP, Acyl carrier protein (COG0236): TCUR_RS01090 (WP_012850608.1, 95 aa), TCUR_RS08080 (WP_012851999.1, 87 aa), TCUR_RS09320 (WP_012852241.1, 2614 aa), TCUR_RS28335 (WP_012852240.1, 3710 aa)
